Organism: Tarenaya hassleriana
Source: MapMan bin assignment (PLAZA 5.0)

Genes assigned to this bin (3):
- THA.LOC104805704
- THA.LOC104821913
- THA.LOC104823808

MapMan bin: Protein biosynthesis > translation initiation > Pre-Initiation Complex (PIC) module > eIF2 Met-tRNA binding factor activity > eIF2-regulatory factor (eIF5C)
Identifier: 17.4.1.2.4
Parent bin: Protein biosynthesis > translation initiation > Pre-Initiation Complex (PIC) module > eIF2 Met-tRNA binding factor activity
